Organism: Eucalyptus grandis
Source: MapMan bin assignment (PLAZA 5.0)

Genes assigned to this bin (1):
- LOC104434120 (N-terminal acetyltransferase B complex auxiliary subunit NAA25)

MapMan bin: Protein modification > acetylation > NatB N-terminal acetylase complex > auxiliary component NAA25
Identifier: 18.2.2.2
Parent bin: Protein modification > acetylation > NatB N-terminal acetylase complex
